One subsystem of EMBL GEMs Sulfobacillus thermosulfidooxidans DSM 9293, a genome-scale metabolic model of Sulfobacillus thermosulfidooxidans DSM 9293: 13 reactions and 18 genes.
The model file names no subsystems; reactions are grouped by the subsystem or pathway that their identifiers have in BiGG, VMH, KEGG or MetaCyc, so a group may be only a fragment of its pathway.

1. Alanyl aminopeptidase (cys-gly), EC 3.4.13.18
   Cys-Gly + H2O -> L-Cysteine + Glycine  (cytosol)
   Genes: WP_020373693.1 or WP_020374867.1 or WP_084661462.1

2. Cysteine synthase  Thiosulfate, EC 2.5.1.47, 2.5.1.49, 4.2.99.8
   O-Acetyl-L-serine + Reduced thioredoxin + Thiosulfate <-> Acetate + L-Cysteine + H+ + Sulfite + Oxidized thioredoxin  (cytosol)
   Genes: WP_020373770.1

3. Cysteine Desulfhydrase, EC 4.4.1.8
   L-Cysteine + H2O -> Hydrogen sulfide + Ammonium + Pyruvate  (cytosol)
   Genes: WP_020373327.1 or WP_084661384.1

4. Cysteine synthase, EC 2.5.1.65
   O-Acetyl-L-serine + Hydrogen sulfide -> Acetate + L-Cysteine + H+  (cytosol)
   Genes: WP_020373770.1 or WP_084661634.1

5. Cysteine transaminase, EC 2.6.1.3
   2-Oxoglutarate + L-Cysteine <-> L-Glutamate + Mercaptopyruvate  (cytosol)
   Genes: WP_020376373.1

6. Cysteine synthase, EC 2.5.1.47, 2.5.1.65
   O-Acetyl-L-serine + Hydrogen sulfide -> Acetate + L-Cysteine  (cytosol)
   Genes: WP_020373770.1

7. Sulfate adenyltransferase, EC 2.7.7.4
   ATP + GTP + H2O + Sulfate -> Adenosine 5'-phosphosulfate + GDP + Phosphate + Diphosphate  (cytosol)
   Genes: WP_028962700.1

8. Adenylyl-sulfate kinase, EC 2.7.1.25
   Adenosine 5'-phosphosulfate + ATP -> ADP + H+ + 3'-Phosphoadenylyl sulfate  (cytosol)
   Genes: WP_020375443.1 or WP_084661052.1 or WP_084661895.1

9. Phosphoadenylyl-sulfate reductase (thioredoxin), EC 1.8.4.8
   3'-Phosphoadenylyl sulfate + Reduced thioredoxin -> 2 H+ + Adenosine 3',5'-bisphosphate + Sulfite + Oxidized thioredoxin  (cytosol)
   Genes: WP_020373358.1

10. 3',5'-bisphosphate nucleotidase, EC 3.1.3.7
   H2O + Adenosine 3',5'-bisphosphate -> AMP + Phosphate  (cytosol)
   Genes: WP_020373095.1 or WP_081503115.1

11. Phosphoadenylyl-sulfate reductase (glutaredoxin), EC 1.8.4.8
   Glutaredoxin (reduced) + 3'-Phosphoadenylyl sulfate -> Glutaredoxin (oxidized) + 2 H+ + Adenosine 3',5'-bisphosphate + Sulfite  (cytosol)
   Genes: WP_081503426.1

12. Serine O-acetyltransferase, EC 2.3.1.30
   Acetyl-CoA + L-Serine <-> O-Acetyl-L-serine + CoA  (cytosol)
   Genes: WP_020376433.1

13. O-acetyl-L-serine sulfhydrylase, EC 2.5.1.47
   O-Acetyl-L-serine + Thiosulfate -> Acetate + S-Sulfo-L-cysteine  (cytosol)
   Genes: WP_020373770.1 or WP_028963368.1

Genes: WP_020375443.1, WP_084661052.1, WP_084661895.1, WP_020373770.1, WP_020373693.1, WP_020374867.1, WP_084661462.1, WP_020373095.1, WP_081503115.1, WP_020373327.1, WP_084661384.1, WP_084661634.1, WP_020376373.1, WP_020373358.1, WP_081503426.1, WP_028962700.1, WP_020376433.1, WP_028963368.1

Subsystem: Cysteine Metabolism